# Protein modification > ADP-ribosylation

Organism: Panicum hallii
Source: MapMan bin assignment (PLAZA 5.0)

Protein modification > ADP-ribosylation > protein ADP-ribosyltransferase (PARP) (3):
Pahal.5G352500, Pahal.1G253700, Pahal.2G106500

Protein modification > ADP-ribosylation > poly(ADP-ribose) glycohydrolase (PARG) (1):
Pahal.9G014100

Identifier: 18.5
Parent bin: Protein modification
Child terms with annotated genes: Protein modification > ADP-ribosylation > protein ADP-ribosyltransferase (PARP) (3); Protein modification > ADP-ribosylation > poly(ADP-ribose) glycohydrolase (PARG) (1)
